A KEGG organism pathway
Organism: Corynebacterium accolens (Prokaryotes > Bacteria > Actinomycetota > Corynebacterium)
Genes are placed on KEGG's reference pathway by orthology. The organism may not use every step.

Reaction sequence 1:
(1) Pyruvate => (S)-2-Acetolactate. (S)-2-Acetolactate + CO2 <=> 2 Pyruvate (R00226, EC 2.2.1.6). Catalysed by acetolactate synthase I/II/III large subunit: ilvG (CACC_00545), ilvB (CACC_05555); acetolactate synthase I/III small subunit: ilvH (CACC_05560).
(2) (S)-2-Acetolactate <=> 3-Hydroxy-3-methyl-2-oxobutanoic acid (R05071, EC 1.1.1.86). Catalysed by ketol-acid reductoisomerase: ilvC (CACC_05565).
(3) 3-Hydroxy-3-methyl-2-oxobutanoic acid <=> (R)-2,3-Dihydroxy-3-methylbutanoate. (R)-2,3-Dihydroxy-3-methylbutanoate + NADP+ <=> 3-Hydroxy-3-methyl-2-oxobutanoic acid + NADPH + H+ (R04440, EC 1.1.1.86). Catalysed by ketol-acid reductoisomerase: ilvC.
Alternative to steps 2-3: (S)-2-Acetolactate => (R)-2,3-Dihydroxy-3-methylbutanoate. (R)-2,3-Dihydroxy-3-methylbutanoate + NADP+ <=> (S)-2-Acetolactate + NADPH + H+ (R04439, EC 1.1.1.86). Catalysed by ketol-acid reductoisomerase: ilvC.
(4) (R)-2,3-Dihydroxy-3-methylbutanoate => 3-Methyl-2-oxobutanoic acid. (R)-2,3-Dihydroxy-3-methylbutanoate <=> 3-Methyl-2-oxobutanoic acid + H2O (R04441, EC 4.2.1.9). Catalysed by dihydroxy-acid dehydratase: ilvD (CACC_05545).
(5) 3-Methyl-2-oxobutanoic acid => L-Valine. L-Valine + 2-Oxoglutarate <=> 3-Methyl-2-oxobutanoic acid + L-Glutamate (R01214, EC 2.6.1.42). Catalysed by branched-chain amino acid aminotransferase: ilvE (CACC_08380).
(6) New starting compound: 2-Oxobutanoate => (S)-2-Aceto-2-hydroxybutanoate. Pyruvate + 2-Oxobutanoate <=> (S)-2-Aceto-2-hydroxybutanoate + CO2 (R08648, EC 2.2.1.6). Catalysed by acetolactate synthase I/II/III large subunit: ilvG, ilvB; acetolactate synthase I/III small subunit: ilvH.
(7) (S)-2-Aceto-2-hydroxybutanoate <=> (R)-3-Hydroxy-3-methyl-2-oxopentanoate (R05069, EC 1.1.1.86). Catalysed by ketol-acid reductoisomerase: ilvC.
(8) (R)-3-Hydroxy-3-methyl-2-oxopentanoate <=> (R)-2,3-Dihydroxy-3-methylpentanoate. (R)-2,3-Dihydroxy-3-methylpentanoate + NADP+ <=> (R)-3-Hydroxy-3-methyl-2-oxopentanoate + NADPH + H+ (R05068, EC 1.1.1.86). Catalysed by ketol-acid reductoisomerase: ilvC.
(9) (R)-2,3-Dihydroxy-3-methylpentanoate => (S)-3-Methyl-2-oxopentanoic acid. (R)-2,3-Dihydroxy-3-methylpentanoate <=> (S)-3-Methyl-2-oxopentanoic acid + H2O (R05070, EC 4.2.1.9). Catalysed by dihydroxy-acid dehydratase: ilvD.
(10) (S)-3-Methyl-2-oxopentanoic acid => L-Isoleucine. L-Isoleucine + 2-Oxoglutarate <=> (S)-3-Methyl-2-oxopentanoic acid + L-Glutamate (R02199, EC 2.6.1.42). Catalysed by branched-chain amino acid aminotransferase: ilvE.

Reaction sequence 2:
(1) 3-Methyl-2-oxobutanoic acid + Acetyl-CoA => alpha-Isopropylmalate. alpha-Isopropylmalate + CoA <=> Acetyl-CoA + 3-Methyl-2-oxobutanoic acid + H2O (R01213, EC 2.3.3.13). Catalysed by 2-isopropylmalate synthase: leuA (CACC_01055).
(2) alpha-Isopropylmalate <=> (2R,3S)-3-Isopropylmalate. alpha-Isopropylmalate <=> 2-Isopropylmaleate + H2O (R03968, EC 4.2.1.33). Catalysed by 3-isopropylmalate/(R)-2-methylmalate dehydratase large subunit: leuC (CACC_05700); 3-isopropylmalate/(R)-2-methylmalate dehydratase small subunit: leuD (CACC_05705). Then: (2R,3S)-3-Isopropylmalate <=> 2-Isopropylmaleate + H2O (R04001, EC 4.2.1.33). Catalysed by 3-isopropylmalate/(R)-2-methylmalate dehydratase large subunit: leuC; 3-isopropylmalate/(R)-2-methylmalate dehydratase small subunit: leuD.
(3) (2R,3S)-3-Isopropylmalate => 4-Methyl-2-oxopentanoate. (2R,3S)-3-Isopropylmalate + NAD+ <=> (2S)-2-Isopropyl-3-oxosuccinate + NADH + H+ (R04426, EC 1.1.1.85). Catalysed by 3-isopropylmalate dehydrogenase: leuB (CACC_05585). Then: 4-Methyl-2-oxopentanoate + CO2 <=> (2S)-2-Isopropyl-3-oxosuccinate (R01652). Non-enzymatic.

Reaction sequence 3 (genes listed for only part of it):
(1) Pyruvate => (R)-2-Methylmalate. Reaction R07399. No gene is listed for this step.
(2) (R)-2-Methylmalate => 2-Methylmaleate. (R)-2-Methylmalate <=> 2-Methylmaleate + H2O (R03896, EC 4.2.1.35). Catalysed by 3-isopropylmalate/(R)-2-methylmalate dehydratase large subunit: leuC; 3-isopropylmalate/(R)-2-methylmalate dehydratase small subunit: leuD.
(3) 2-Methylmaleate => D-erythro-3-Methylmalate. 2-Methylmaleate + H2O <=> D-erythro-3-Methylmalate (R03898, EC 4.2.1.35). Catalysed by 3-isopropylmalate/(R)-2-methylmalate dehydratase large subunit: leuC; 3-isopropylmalate/(R)-2-methylmalate dehydratase small subunit: leuD.
(4) D-erythro-3-Methylmalate => 2-Oxobutanoate. 2-Oxobutanoate + CO2 + NADH + H+ <=> D-erythro-3-Methylmalate + NAD+ (R00994, EC 1.1.1.85). Catalysed by 3-isopropylmalate dehydrogenase: leuB.

Further reactions:
L-Threonine => 2-Oxobutanoate. L-Threonine <=> 2-Oxobutanoate + Ammonia (R00996, EC 4.3.1.19). Catalysed by threonine dehydratase: ilvA (CACC_08055).
3-Methyl-2-oxobutanoic acid <=> L-Valine. L-Valine + Pyruvate <=> 3-Methyl-2-oxobutanoic acid + L-Alanine (R01215, EC 2.6.1.66). Catalysed by alanine-synthesizing transaminase: alaA (CACC_10780).
L-Leucine <=> 4-Methyl-2-oxopentanoate. L-Leucine + 2-Oxoglutarate <=> 4-Methyl-2-oxopentanoate + L-Glutamate (R01090, EC 2.6.1.42). Catalysed by branched-chain amino acid aminotransferase: ilvE.

This pathway is Valine, leucine and isoleucine biosynthesis - Corynebacterium accolens.
KEGG pathway cacc00290
Class: Metabolism > Amino acid metabolism

Modules complete in this genome:
Valine/isoleucine biosynthesis, pyruvate => valine / 2-oxobutanoate => isoleucine (M00019)
Isoleucine biosynthesis, threonine => 2-oxobutanoate => isoleucine (M00570)
Leucine biosynthesis, 2-oxoisovalerate => 2-oxoisocaproate (M00432)
